L-methionine biosynthesis via de novo pathway in Mesorhizobium helmanticense

Class: Amino-acid biosynthesis. Proteins placed by automatic annotation (unreviewed entries).

Sub-pathway: L-homocysteine from O-succinyl-L-homoserine
Step 1 of 1. Genes: metZ (C9427_28110, A0A2T4INK1)
  O-succinyl-L-homoserine + hydrogen sulfide = L-homocysteine + succinate [RHEA:27826]

Sub-pathway: L-homoserine from L-aspartate
Step 1 of 3: aspartate kinase (EC 2.7.2.4). Genes: C9427_22695 (A0A2T4IRA9)
  L-aspartate + ATP = 4-phospho-L-aspartate + ADP [RHEA:23776]
Step 2 of 3: aspartate-semialdehyde dehydrogenase (EC 1.2.1.11). Genes: asd (C9427_26140, A0A2T4IPK7)
  L-aspartate 4-semialdehyde + phosphate + NADP(+) = 4-phospho-L-aspartate + NADPH + H(+) [RHEA:24284]

Sub-pathway: L-methionine from L-homocysteine (MetH route)
Step 1 of 1: methionine synthase (EC 2.1.1.13). Genes: C9427_00585 (A0A2T4J3L4)
  (6S)-5-methyl-5,6,7,8-tetrahydrofolate + L-homocysteine = (6S)-5,6,7,8-tetrahydrofolate + L-methionine [RHEA:11172]

Sub-pathway: O-acetyl-L-homoserine from L-homoserine
Step 1 of 1: homoserine O-acetyltransferase (EC 2.3.1.31). Genes: metXA (C9427_19490, A0A2T4ISW6)
  L-homoserine + acetyl-CoA = O-acetyl-L-homoserine + CoA [RHEA:13701]

Not placed at a step:
Other members. Genes: C9427_32165 (A0A2T4IL56), C9427_04690 (A0A2T4J117)
